A KEGG organism pathway
Organism: Dermacoccus nishinomiyaensis (Prokaryotes > Bacteria > Actinomycetota > Dermacoccus)
The steps and any description are KEGG's general ones. This genome's genes are matched to them by orthology.

[Reactions]
* Cholesterol => Cholest-4-en-3-one. Cholesterol + Oxygen <=> Cholest-4-en-3-one + Hydrogen peroxide (R01459, EC 1.1.3.6). Catalysed by cholesterol oxidase: HX89_10925.
* (2E)-3-[(3aS,4S,5R,7aS)-5-Hydroxy-7a-methyl-1-oxooctahydro-1H-inden-4-yl]prop-2-enoyl-CoA => 3-[(3aS,4S,5R,7aS)-5-Hydroxy-7a-methyl-1-oxooctahydro-1H-inden-4-yl]-3-hydroxypropanoyl-CoA. (2E)-3-[(3aS,4S,5R,7aS)-5-Hydroxy-7a-methyl-1-oxooctahydro-1H-inden-4-yl]prop-2-enoyl-CoA + H2O <=> 3-[(3aS,4S,5R,7aS)-5-Hydroxy-7a-methyl-1-oxooctahydro-1H-inden-4-yl]-3-hydroxypropanoyl-CoA (R13477, EC 4.2.1.-). Catalysed by enoyl-CoA hydratase: HX89_03530.
* 3-[(3aS,4S,5R,7aS)-5-Hydroxy-7a-methyl-1-oxooctahydro-1H-inden-4-yl]-3-oxopropanoyl-CoA => Acetyl-CoA + (3aS,4S,5R,7aS)-5-Hydroxy-7a-methyl-1-oxooctahydro-1H-indene-4-carboxyl-CoA. 3-[(3aS,4S,5R,7aS)-5-Hydroxy-7a-methyl-1-oxooctahydro-1H-inden-4-yl]-3-oxopropanoyl-CoA + CoA <=> (3aS,4S,5R,7aS)-5-Hydroxy-7a-methyl-1-oxooctahydro-1H-indene-4-carboxyl-CoA + Acetyl-CoA (R13479, EC 2.3.1.16). Catalysed by acetyl-CoA acyltransferase: HX89_06530.
* 9-Carboxy-6-methyl-3,7-dioxononanoyl-CoA => Acetyl-CoA + 7-Carboxy-4-methyl-5-oxoheptanoyl-CoA. 9-Carboxy-6-methyl-3,7-dioxononanoyl-CoA + CoA <=> 7-Carboxy-4-methyl-5-oxoheptanoyl-CoA + Acetyl-CoA (R13483, EC 2.3.1.16). Catalysed by acetyl-CoA acyltransferase: HX89_06530.
* (25R)-3-Oxocholest-4-en-26-oyl-CoA <=> (25S)-3-Oxocholest-4-en-26-oyl-CoA (R13462, EC 5.1.99.4). Catalysed by alpha-methylacyl-CoA racemase: HX89_14105.
* 3,24-Dioxocholest-4-en-26-oyl-CoA => Propanoyl-CoA + 3-Oxochol-4-en-24-oyl-CoA. 3,24-Dioxocholest-4-en-26-oyl-CoA + CoA <=> 3-Oxochol-4-en-24-oyl-CoA + Propanoyl-CoA (R13467, EC 2.3.1.16). Catalysed by acetyl-CoA acyltransferase: HX89_06530.
* 3,22-Dioxochol-4-en-24-oyl-CoA => Acetyl-CoA + 3-Oxopregnene-20-carboxyl-CoA. 3,22-Dioxochol-4-en-24-oyl-CoA + CoA <=> 3-Oxopregnene-20-carboxyl-CoA + Acetyl-CoA (R13471, EC 2.3.1.16). Catalysed by acetyl-CoA acyltransferase: HX89_06530.

The pathway described above: Steroid degradation - Dermacoccus nishinomiyaensis
KEGG pathway dni00984
Class: Metabolism > Xenobiotics biodegradation and metabolism
